Pathway: Bacterial secretion system - Moritella yayanosii
KEGG pathway mya03070
Organism: Moritella yayanosii (Prokaryotes > Bacteria > other Gammaproteobacteria > Moritella)
Derived from the reference map by orthology, which does not show that the pathway is active here.
Class: Environmental Information Processing > Membrane transport

Gram-negative bacteria secrete a wide range of proteins whose functions include biogenesis of organelles, such as pilli and flagella, nutrient acquisition, virulence, and efflux of drugs and other toxins. Six distinct secretion systems have been shown to mediate protein export through the inner and outer membranes of Gram-negative bacteria. These pathways are highly conserved throughout the Gram-negative bacterial species. In Gram-positive bacteria, secreted proteins are commonly translocated across the single membrane by the Sec pathway or the two-arginine (Tat) pathway.

## Genes
MORIYA_2618: conserved exported protein of unknown function [K12340]
tolC (MORIYA_3407): transport channel [K12340]
gspD (MORIYA_2687): general secretory pathway component, cryptic [K02453]
exeC (MORIYA_2688): Type II secretion system protein C [K02452]
gspF (MORIYA_2685): general secretory pathway component, cryptic [K02455]
gspG (MORIYA_2684): pseudopilin, cryptic, general secretion pathway [K02456]
MORIYA_2683: General secretion pathway protein H [K02457]
exeI (MORIYA_2682): Type II secretion system protein I [K02458]
exeJ (MORIYA_2681): Type II secretion system protein J [K02459]
exeK (MORIYA_2680): Type II secretion system protein K [K02460]
exeL (MORIYA_2679): Type II secretion system protein L [K02461]
MORIYA_2678: Type II secretion system protein M [K02462]
gspE (MORIYA_2686): general secretory pathway component, cryptic [K02454; EC 7.4.2.8]
secD (MORIYA_2152): SecYEG protein translocase auxillary subunit [K03072]
secD (MORIYA_4131): SecYEG protein translocase auxillary subunit [K03072]
secF (MORIYA_2151): SecYEG protein translocase auxillary subunit [K03074]
secF (MORIYA_4132): Protein-export membrane protein SecF [K03074]
secE (MORIYA_2752): preprotein translocase membrane subunit [K03073]
secG (MORIYA_3769): preprotein translocase membrane subunit [K03075]
secY (MORIYA_2811): preprotein translocase membrane subunit [K03076]
yajC (MORIYA_2153): SecYEG protein translocase auxillary subunit [K03210]
yidC (MORIYA_2987): cytoplasmic insertase into membrane protein, Sec system [K03217]
secA (MORIYA_3289): preprotein translocase subunit, ATPase [K03070; EC 7.4.2.8]
ftsY (MORIYA_3346): Signal recognition particle receptor FtsY [K03110]
secB (MORIYA_3202): protein export chaperone [K03071]
ffh (MORIYA_2510): 4.5S-RNP protein, GTP binding export factor, part of signal recognition particle with 4.5 RNA [K03106; EC 3.6.5.4]
tatA (MORIYA_3028): TatABCE protein translocation system subunit [K03116]
tatB (MORIYA_3029): Sec-independent protein translocase protein TatB [K03117]
tatC (MORIYA_3030): TatABCE protein translocation system subunit [K03118]
shlB (MORIYA_0442): Hemolysin transporter protein ShlB [K11017]
MORIYA_0443: putative Hemolysin [K11016]
MORIYA_0679: conserved protein of unknown function [K11904]
MORIYA_0678: Type VI secretion system effector, Hcp [K11903]
MORIYA_0659: putative Type VI secretion system, lipoprotein SciN [K11906]
MORIYA_0662: putative Type VI secretion system, IcmF [K11891]
MORIYA_0661: putative Type VI secretion system, DotU [K11892]
clpV (MORIYA_0677): Protein ClpV1 [K11907]
MORIYA_0658: conserved protein of unknown function, might be FHA domain protein [K11913]
MORIYA_0664: putative phosphoprotein phosphatase [K11915; EC 3.1.3.16]
